Organism: Dioscorea dumetorum
Source: MapMan bin assignment (PLAZA 5.0)

Genes assigned to this bin (2):
- DDU739G0444
- DDU742G0011

MapMan bin: Protein modification > targeting peptide maturation > mitochondrion > preprotein processing peptidase (ATP23)
Identifier: 18.11.2.5
Parent bin: Protein modification > targeting peptide maturation > mitochondrion
